Organism: Aphis craccivora. Proteins placed by automatic annotation (unreviewed entries).

Member: RNA-directed RNA polymerase (EC 2.7.7.48); DNA-directed RNA polymerase (EC 2.7.7.6). Genes: FWK35_00006637 (A0A6G0YTD5)
  RNA(n) + a ribonucleoside 5'-triphosphate = RNA(n+1) + diphosphate [RHEA:21248]
Member: tRNA carboxymethyluridine synthase (EC 2.3.1.311). Genes: FWK35_00012222 (A0A6G0ZLV2)
  uridine(34) in tRNA + acetyl-CoA + S-adenosyl-L-methionine + H2O = 5-(carboxymethyl)uridine(34) in tRNA + 5'-deoxyadenosine + L-methionine + CoA + 2 H(+) [RHEA:61020]
Other members. Genes: FWK35_00012236 (A0A6G0YCQ1), FWK35_00010604 (A0A6G0YEB8), FWK35_00014376 (A0A6G0YIS1), FWK35_00009912 (A0A6G0YJT1), FWK35_00005158 (A0A6G0YTL3), FWK35_00002374 (A0A6G0Z8I4), FWK35_00001596 (A0A6G0ZC69), FWK35_00004744 (A0A6G0ZE88)

Pathway: 5-methoxycarbonylmethyl-2-thiouridine-tRNA biosynthesis (trna modification) in Aphis craccivora.
